L-methionine biosynthesis via de novo pathway in Thermogladius calderae 1633

Class: Amino-acid biosynthesis. Proteins placed by automatic annotation (unreviewed entries).

Other members. Genes: TCELL_0782 (I3TEL8)
